Transport in Flavobacterium frigoris DSM 15719
Subsystem of EMBL GEMs Flavobacterium frigoris DSM 15719, a genome-scale metabolic model of Flavobacterium frigoris DSM 15719. It holds 45 reactions and 29 genes.
The model file names no subsystems; reactions are grouped by the subsystem or pathway that their identifiers have in BiGG, VMH, KEGG or MetaCyc, so a group may be only a fragment of its pathway.

1. 2 Phosphoglycolate transport inout via proton symport (2PGLYCt6)
   H+ [extracellular space] + 2-Phosphoglycolate [extracellular space] ⇌ 2-Phosphoglycolate [cytosol] + H+ [cytosol]

2. 4 aminobenzoate extracellular to cytosol (ABZtex)
   4-Aminobenzoate [extracellular space] ⇌ 4-Aminobenzoate [cytosol]

3. Adenosine transport in via proton symport (ADNt2)
   Adenosine [extracellular space] + H+ [extracellular space] → Adenosine [cytosol] + H+ [cytosol]
   Genes: WP_074724611.1

4. L aspartate reversible transport via proton symport (ASPt2r)
   L-Aspartate [extracellular space] + H+ [extracellular space] ⇌ L-Aspartate [cytosol] + H+ [cytosol]
   Genes: WP_074722379.1

5. Cadmium transport out via ABC system (CD2abc1), EC 3.6.3.46
   ATP [cytosol] + Cadmium [cytosol] + H2O [cytosol] → ADP [cytosol] + H+ [cytosol] + Phosphate [cytosol] + Cadmium [extracellular space]
   Genes: WP_074722967.1

6. Citrate transport in via Ni complex (CITt12)
   Citrate [extracellular space] + H+ [extracellular space] + Nickel [extracellular space] → Citrate [cytosol] + H+ [cytosol] + Nickel [cytosol]

7. Cobalt (Co+2) transport via diffusion (extracellular to cytoplasm) (COBALTt5)
   Co2+ [cytosol] ⇌ Co2+ [extracellular space]
   Genes: WP_074723726.1

8. Cytidine transport in via proton symport (CYTDt2)
   Cytidine [extracellular space] + H+ [extracellular space] → Cytidine [cytosol] + H+ [cytosol]
   Genes: WP_074724611.1

9. D-alanine transport via proton symport (DALAt2r)
   D-Alanine [extracellular space] + H+ [extracellular space] ⇌ D-Alanine [cytosol] + H+ [cytosol]
   Genes: WP_074723508.1

10. Dextrin transport in via proton symport (DEXTRINt2)
   H+ [extracellular space] + Dextrin [extracellular space] → H+ [cytosol] + Dextrin [cytosol]

11. Iron (II) transport via ABC system (FE2abc)
   ATP [cytosol] + H2O [cytosol] + Fe2+ [extracellular space] → ADP [cytosol] + Fe2+ [cytosol] + H+ [cytosol] + Phosphate [cytosol]
   Genes: WP_074720105.1 or WP_074721452.1

12. Iron  III  dicitrate transport via ABC system (FEDCabc)
   ATP [cytosol] + H2O [cytosol] + 2 Citrate [extracellular space] + Fe3+ [extracellular space] → ADP [cytosol] + 2 Citrate [cytosol] + Fe3+ [cytosol] + H+ [cytosol] + Phosphate [cytosol]
   Genes: WP_083380400.1

13. Folate transport via proton simport (FOLt)
   H+ [extracellular space] + Folate [extracellular space] ⇌ H+ [cytosol] + Folate [cytosol]

14. Fumarate reversible transport via symport (FUMt2r)
   Fumarate [extracellular space] + H+ [extracellular space] ⇌ Fumarate [cytosol] + H+ [cytosol]
   Genes: WP_074722379.1

15. D galactose transport in via proton symport (GALt2)
   D-Galactose [extracellular space] + H+ [extracellular space] → D-Galactose [cytosol] + H+ [cytosol]
   Genes: WP_074723636.1 or WP_074723942.1

16. Galactitol transport via PEP:Pyr PTS (GALTpts)
   Phosphoenolpyruvate [cytosol] + Galactitol [extracellular space] → Galactitol 1-phosphate [cytosol] + Pyruvate [cytosol]

17. L glutamate transport via proton symport  reversible (GLUt2r)
   L-Glutamate [extracellular space] + H+ [extracellular space] ⇌ L-Glutamate [cytosol] + H+ [cytosol]
   Genes: WP_074722377.1 or WP_074722379.1

18. Na+/glutamate symport (GLUt4)
   L-Glutamate [extracellular space] + Sodium [extracellular space] → L-Glutamate [cytosol] + Sodium [cytosol]
   Genes: WP_074722377.1 or WP_074722379.1

19. Glycine betaine transport via proton symport, reversible (GLYBt2r)
   Glycine betaine [extracellular space] + H+ [extracellular space] ⇌ Glycine betaine [cytosol] + H+ [cytosol]
   Genes: WP_074723052.1

20. Glycerol transport via uniport (facilitated diffusion) (GLYCt1)
   Glycerol [extracellular space] → Glycerol [cytosol]
   Genes: WP_074721490.1

21. Hexadecanoate transport via proton symport (HDCAt2pp)
   H+ [periplasm] + Hexadecanoate (n-C16:0) [periplasm] → H+ [cytosol] + Hexadecanoate (n-C16:0) [cytosol]
   Genes: WP_074721287.1

22. Indoleacetaldehyde transport  extracellular (ID3ACALDt)
   Indole 3 acetaldehyde [cytosol] ⇌ Indole 3 acetaldehyde [extracellular space]

23. Inosine transport in via proton symport (INSt2)
   H+ [extracellular space] + Inosine [extracellular space] → H+ [cytosol] + Inosine [cytosol]
   Genes: WP_074724611.1

24. Potassium transport via uniport (facilitated diffusion) (Kt1)
   Potassium [extracellular space] → Potassium [cytosol]
   Genes: WP_074723677.1

25. Malate HNa lactate antiporter (MALt10)
   L-Lactate [cytosol] + Sodium [cytosol] + 2 H+ [extracellular space] + L-Malate [extracellular space] → 2 H+ [cytosol] + L-Malate [cytosol] + L-Lactate [extracellular space] + Sodium [extracellular space]
   Genes: WP_074722495.1

26. L malate reversible transport via proton symport (MALt2r)
   H+ [extracellular space] + L-Malate [extracellular space] ⇌ H+ [cytosol] + L-Malate [cytosol]
   Genes: WP_074722379.1

27. Malate transport via diffusion (periplasm to cytosol) (MALtpp)
   H+ [periplasm] + L-Malate [periplasm] ⇌ H+ [cytosol] + L-Malate [cytosol]

28. MALTHPabc
   ATP [cytosol] + H2O [cytosol] + Maltoheptaose [extracellular space] → ADP [cytosol] + H+ [cytosol] + Maltoheptaose [cytosol] + Phosphate [cytosol]

29. Magnesium transport via ABC system (MG2abc), EC 3.6.3.2
   ATP [cytosol] + H2O [cytosol] + Magnesium [extracellular space] → ADP [cytosol] + H+ [cytosol] + Magnesium [cytosol] + Phosphate [cytosol]
   Genes: WP_074724396.1

30. Magnesium transport in/out via permease (no H+) (MGt5)
   Magnesium [extracellular space] → Magnesium [cytosol]
   Genes: WP_074720060.1 or WP_074723726.1

31. Manganese transport in via proton symport (MNt2)
   H+ [extracellular space] + Mn2+ [extracellular space] → H+ [cytosol] + Mn2+ [cytosol]
   Genes: WP_074720117.1

32. Sodium proton antiporter (H:NA is 2) (NAt3_2)
   Sodium [cytosol] + 2 H+ [extracellular space] → 2 H+ [cytosol] + Sodium [extracellular space]
   Genes: WP_074722849.1

33. Ammonia ireversible transport (periplasm) (NH4tpp_1)
   H+ [periplasm] + Ammonium [periplasm] → H+ [cytosol] + Ammonium [cytosol]
   Genes: WP_074724134.1

34. O-antigen unit (O5) translocase (OAO5t3pp)
   H+ [periplasm] + Undecaprenyl diphosphate galactose-rhamnose-mannose-abequose-acetyl [cytosol] → H+ [cytosol] + Undecaprenyl diphosphate galactose-rhamnose-mannose-abequose-acetyl [periplasm]

35. O-antigen unit (O5) translocase (OAO5t3ex)
   Undecaprenyl diphosphate galactose-rhamnose-mannose-abequose-acetyl [periplasm] → Undecaprenyl diphosphate galactose-rhamnose-mannose-abequose-acetyl [extracellular space]

36. Phosphate transport via ABC system (PIabc), EC 3.6.3.27
   ATP [cytosol] + H2O [cytosol] + Phosphate [extracellular space] → ADP [cytosol] + H+ [cytosol] + 2 Phosphate [cytosol]
   Genes: WP_074724216.1 or (WP_074724214.1 and WP_074724215.1 and WP_074724216.1 and WP_074724226.1)

37. Phosphate transport in/out via three Na+ symporter (PIt7)
   3 Sodium [extracellular space] + Phosphate [extracellular space] → 3 Sodium [cytosol] + Phosphate [cytosol]
   Genes: WP_074724657.1

38. SKMt2
   H+ [extracellular space] + Shikimate [extracellular space] ⇌ H+ [cytosol] + Shikimate [cytosol]
   Genes: WP_074723970.1

39. Sulfate transport in via proton symport (SO4t2)
   H+ [extracellular space] + Sulfate [extracellular space] → H+ [cytosol] + Sulfate [cytosol]
   Genes: WP_074723100.1

40. Sulfur diffusion (St)
   Sulfur [extracellular space] ⇌ Sulfur [cytosol]
   Genes: none (spontaneous)

41. Thymidine transport in via proton symport (THMDt2)
   H+ [extracellular space] + Thymidine [extracellular space] → H+ [cytosol] + Thymidine [cytosol]
   Genes: WP_074724611.1

42. Trehalose transport via PEP:Pyr PTS (TREpts), EC 2.7.1.69
   Phosphoenolpyruvate [cytosol] + Trehalose [extracellular space] → Pyruvate [cytosol] + Alpha,alpha'-Trehalose 6-phosphate [cytosol]

43. Urate permease (URATEt_1)
   H+ [extracellular space] + Urate [extracellular space] ⇌ H+ [cytosol] + Urate [cytosol]

44. Copper transport via ABC system (Cuabc), EC 3.6.3.4
   ATP [cytosol] + H2O [cytosol] + Cu2+ [extracellular space] → ADP [cytosol] + Cu2+ [cytosol] + H+ [cytosol] + Phosphate [cytosol]

45. Copper export via ATPase (Cut1), EC 3.6.3.4
   ATP [cytosol] + Cu2+ [cytosol] + H2O [cytosol] → ADP [cytosol] + H+ [cytosol] + Phosphate [cytosol] + Cu2+ [extracellular space]
   Genes: WP_074721702.1

Genes: WP_074724611.1, WP_074722379.1, WP_074722967.1, WP_074723726.1, WP_074721702.1, WP_074723508.1, WP_074720105.1, WP_074721452.1, WP_083380400.1, WP_074723636.1, WP_074723942.1, WP_074722377.1, WP_074723052.1, WP_074721490.1, WP_074721287.1, WP_074723677.1, WP_074722495.1, WP_074724396.1, WP_074720060.1, WP_074720117.1, WP_074722849.1, WP_074724134.1, WP_074724216.1, WP_074724214.1, WP_074724215.1, WP_074724226.1, WP_074724657.1, WP_074723970.1, WP_074723100.1